Protein glycosylation in Aureobasidium pullulans EXF-150

Class: Protein modification. Proteins placed by automatic annotation (unreviewed entries).

Member: UDP-N-acetylglucosamine--dolichyl-phosphate N-acetylglucosaminephosphotransferase (EC 2.7.8.15). Genes: M438DRAFT_274857 (A0A074XPI0)
  a di-trans,poly-cis-dolichyl phosphate + UDP-N-acetyl-alpha-D-glucosamine = an N-acetyl-alpha-D-glucosaminyl-diphospho-di-trans,poly-cis-dolichol + UMP [RHEA:13289]
Member: dolichyldiphosphatase (EC 3.6.1.43). Genes: M438DRAFT_367191 (A0A074XJH3)
  a di-trans,poly-cis-dolichyl diphosphate + H2O = a di-trans,poly-cis-dolichyl phosphate + phosphate + H(+) [RHEA:14385]
Member: dolichyl-phosphate-mannose--protein mannosyltransferase (EC 2.4.1.109). Genes: M438DRAFT_284670 (A0A074X0N2), M438DRAFT_340919 (A0A074YQL1)
  a di-trans,poly-cis-dolichyl beta-D-mannosyl phosphate + L-seryl-[protein] = 3-O-(alpha-D-mannosyl)-L-seryl-[protein] + a di-trans,poly-cis-dolichyl phosphate + H(+) [RHEA:17377]
  a di-trans,poly-cis-dolichyl beta-D-mannosyl phosphate + L-threonyl-[protein] = 3-O-(alpha-D-mannosyl)-L-threonyl-[protein] + a di-trans,poly-cis-dolichyl phosphate + H(+) [RHEA:53396]
Member: dolichyl-phosphate beta-D-mannosyltransferase (EC 2.4.1.83). Genes: M438DRAFT_331496 (A0A074YP34)
  a di-trans,poly-cis-dolichyl phosphate + GDP-alpha-D-mannose = a di-trans,poly-cis-dolichyl beta-D-mannosyl phosphate + GDP [RHEA:21184]
Member: dolichyl-diphosphooligosaccharide--protein glycotransferase (EC 2.4.99.18). Genes: M438DRAFT_369668 (A0A074X657)
  a di-trans,poly-cis-dolichyl diphosphooligosaccharide + L-asparaginyl-[protein] = N(4)-(oligosaccharide-(1->4)-N-acetyl-beta-D-glucosaminyl-(1->4)-N-acetyl-beta-D-glucosaminyl)-L-asparaginyl-[protein] + a di-trans,poly-cis-dolichyl diphosphate + H(+) [RHEA:22980]
Member: GDP-Man:Man2GlcNAc2-PP-dolichol alpha-1,6-mannosyltransferase (EC 2.4.1.257); GDP-Man:Man1GlcNAc2-PP-dolichol alpha-1,3-mannosyltransferase (EC 2.4.1.132). Genes: M438DRAFT_373838 (A0A074XIT8)
  an alpha-D-Man-(1->3)-beta-D-Man-(1->4)-beta-D-GlcNAc-(1->4)-alpha-D-GlcNAc-diphospho-di-trans,poly-cis-dolichol + GDP-alpha-D-mannose = an alpha-D-Man-(1->3)-[alpha-D-Man-(1->6)]-beta-D-Man-(1->4)-beta-D-GlcNAc-(1->4)-alpha-D-GlcNAc-diphospho-di-trans,poly-cis-dolichol + GDP + H(+) [RHEA:29519]
  a beta-D-Man-(1->4)-beta-D-GlcNAc-(1->4)-alpha-D-GlcNAc-diphospho-di-trans,poly-cis-dolichol + GDP-alpha-D-mannose = an alpha-D-Man-(1->3)-beta-D-Man-(1->4)-beta-D-GlcNAc-(1->4)-alpha-D-GlcNAc-diphospho-di-trans,poly-cis-dolichol + GDP + H(+) [RHEA:29515]
Member: GDP-Man:Man3GlcNAc2-PP-dolichol alpha-1,2-mannosyltransferase (EC 2.4.1.131). Genes: M438DRAFT_318787 (A0A074XR02)
  an alpha-D-Man-(1->3)-[alpha-D-Man-(1->6)]-beta-D-Man-(1->4)-beta-D-GlcNAc-(1->4)-alpha-D-GlcNAc-diphospho-di-trans,poly-cis-dolichol + 2 GDP-alpha-D-mannose = an alpha-D-Man-(1->2)-alpha-D-Man-(1->2)-alpha-D-Man-(1->3)-[alpha-D-Man-(1->6)]-beta-D-Man-(1->4)-beta-D-GlcNAc-(1->4)-alpha-D-GlcNAc-diphospho-di-trans,poly-cis-dolichol + 2 GDP + 2 H(+) [RHEA:29523]
Member: dolichyl-P-Man:Man5GlcNAc2-PP-dolichol alpha-1,3-mannosyltransferase (EC 2.4.1.258). Genes: M438DRAFT_267349 (A0A074XWN4)
  an alpha-D-Man-(1->2)-alpha-D-Man-(1->2)-alpha-D-Man-(1->3)-[alpha-D-Man-(1->6)]-beta-D-Man-(1->4)-beta-D-GlcNAc-(1->4)-alpha-D-GlcNAc-diphospho-di-trans,poly-cis-dolichol + a di-trans,poly-cis-dolichyl beta-D-mannosyl phosphate = an alpha-D-Man-(1->2)-alpha-D-Man-(1->2)-alpha-D-Man-(1->3)-[alpha-D-Man-(1->3)-alpha-D-Man-(1->6)]-beta-D-Man-(1->4)-beta-D-GlcNAc-(1->4)-alpha-D-GlcNAc-diphospho-di-trans,poly-cis-dolichol + a di-trans,poly-cis-dolichyl phosphate + H(+) [RHEA:29527]
Member: dolichyl-P-Man:Man7GlcNAc2-PP-dolichol alpha-1,6-mannosyltransferase (EC 2.4.1.260). Genes: M438DRAFT_373633 (A0A074XKX6)
  an alpha-D-Man-(1->2)-alpha-D-Man-(1->2)-alpha-D-Man-(1->3)-[alpha-D-Man-(1->2)-alpha-D-Man-(1->3)-alpha-D-Man-(1->6)]-beta-D-Man-(1->4)-beta-D-GlcNAc-(1->4)-alpha-D-GlcNAc-diphospho-di-trans,poly-cis-dolichol + a di-trans,poly-cis-dolichyl beta-D-mannosyl phosphate = an alpha-D-Man-(1->2)-alpha-D-Man-(1->2)-alpha-D-Man-(1->3)-[alpha-D-Man-(1->2)-alpha-D-Man-(1->3)-[alpha-D-Man-(1->6)]-alpha-D-Man-(1->6)]-beta-D-Man-(1->4)-beta-D-GlcNAc-(1->4)-alpha-D-GlcNAc-diphospho-di-trans,poly-cis-dolichol + a di-trans,poly-cis-dolichyl phosphate + H(+) [RHEA:29535]
Member: dolichyl-P-Glc:Glc2Man9GlcNAc2-PP-dolichol alpha-1,2-glucosyltransferase (EC 2.4.1.256). Genes: M438DRAFT_397256 (A0A074XRL8)
  an alpha-D-Glc-(1->3)-alpha-D-Glc-(1->3)-alpha-D-Man-(1->2)-alpha-D-Man-(1->2)-alpha-D-Man-(1->3)-[alpha-D-Man-(1->2)-alpha-D-Man-(1->3)-[alpha-D-Man-(1->2)-alpha-D-Man-(1->6)]-alpha-D-Man-(1->6)]-beta-D-Man-(1->4)-beta-D-GlcNAc-(1->4)-alpha-D-GlcNAc-diphospho-di-trans,poly-cis-dolichol + a di-trans,poly-cis-dolichyl beta-D-glucosyl phosphate = a alpha-D-Glc-(1->2)-alpha-D-Glc-(1->3)-alpha-D-Glc-(1->3)-alpha-D-Man-(1->2)-alpha-D-Man-(1->2)-alpha-D-Man-(1->3)-[alpha-D-Man-(1->2)-alpha-D-Man-(1->3)-[alpha-D-Man-(1->2)-alpha-D-Man-(1->6)]-alpha-D-Man-(1->6)]-beta-D-Man-(1->4)-beta-D-GlcNAc-(1->4)-alpha-D-GlcNAc-diphospho-di-trans,poly-cis-dolichol + a di-trans,poly-cis-dolichyl phosphate + H(+) [RHEA:29543]
Member: dolichyl-P-Glc:Glc1Man9GlcNAc2-PP-dolichol alpha-1,3-glucosyltransferase (EC 2.4.1.265). Genes: M438DRAFT_286279 (A0A074Y4Q5)
  an alpha-D-Glc-(1->3)-alpha-D-Man-(1->2)-alpha-D-Man-(1->2)-alpha-D-Man-(1->3)-[alpha-D-Man-(1->2)-alpha-D-Man-(1->3)-[alpha-D-Man-(1->2)-alpha-D-Man-(1->6)]-alpha-D-Man-(1->6)]-beta-D-Man-(1->4)-beta-D-GlcNAc-(1->4)-alpha-D-GlcNAc-diphospho-di-trans,poly-cis-dolichol + a di-trans,poly-cis-dolichyl beta-D-glucosyl phosphate = an alpha-D-Glc-(1->3)-alpha-D-Glc-(1->3)-alpha-D-Man-(1->2)-alpha-D-Man-(1->2)-alpha-D-Man-(1->3)-[alpha-D-Man-(1->2)-alpha-D-Man-(1->3)-[alpha-D-Man-(1->2)-alpha-D-Man-(1->6)]-alpha-D-Man-(1->6)]-beta-D-Man-(1->4)-beta-D-GlcNAc-(1->4)-alpha-D-GlcNAc-diphospho-di-trans,poly-cis-dolichol + a di-trans,poly-cis-dolichyl phosphate + H(+) [RHEA:31307]
Member: ditrans,polycis-polyprenyl diphosphate synthase [(2E,6E)-farnesyl diphosphate specific] (EC 2.5.1.87). Genes: M438DRAFT_354932 (A0A074XHF2)
  n isopentenyl diphosphate + (2E,6E)-farnesyl diphosphate = a di-trans,poly-cis-polyprenyl diphosphate + n diphosphate [RHEA:53008]
Member: dolichyl-phosphate-mannose--protein mannosyltransferase (EC 2.4.1.109). Genes: M438DRAFT_348460 (A0A074X5J9)
  a di-trans,poly-cis-dolichyl beta-D-mannosyl phosphate + L-threonyl-[protein] = 3-O-(alpha-D-mannosyl)-L-threonyl-[protein] + a di-trans,poly-cis-dolichyl phosphate + H(+) [RHEA:53396]
  a di-trans,poly-cis-dolichyl beta-D-mannosyl phosphate + L-seryl-[protein] = 3-O-(alpha-D-mannosyl)-L-seryl-[protein] + a di-trans,poly-cis-dolichyl phosphate + H(+) [RHEA:17377]
Member: mannosyl-oligosaccharide 1,2-alpha-mannosidase (EC 3.2.1.113). Genes: M438DRAFT_337041 (A0A074XAY3), M438DRAFT_399476 (A0A074Y278)
  N(4)-(alpha-D-Man-(1->2)-alpha-D-Man-(1->2)-alpha-D-Man-(1->3)-[alpha-D-Man-(1->2)-alpha-D-Man-(1->3)-[alpha-D-Man-(1->2)-alpha-D-Man-(1->6)]-alpha-D-Man-(1->6)]-beta-D-Man-(1->4)-beta-D-GlcNAc-(1->4)-beta-D-GlcNAc)-L-asparaginyl-[protein] (N-glucan mannose isomer 9A1,2,3B1,2,3) + 4 H2O = N(4)-(alpha-D-Man-(1->3)-[alpha-D-Man-(1->3)-[alpha-D-Man-(1->6)]-alpha-D-Man-(1->6)]-beta-D-Man-(1->4)-beta-D-GlcNAc-(1->4)-beta-D-GlcNAc)-L-asparaginyl-[protein] (N-glucan mannose isomer 5A1,2) + 4 beta-D-mannose [RHEA:56008]
  N(4)-(alpha-D-Man-(1->2)-alpha-D-Man-(1->2)-alpha-D-Man-(1->3)-[alpha-D-Man-(1->3)-[alpha-D-Man-(1->2)-alpha-D-Man-(1->6)]-alpha-D-Man-(1->6)]-beta-D-Man-(1->4)-beta-D-GlcNAc-(1->4)-beta-D-GlcNAc)-L-asparaginyl-[protein] (N-glucan mannose isomer 8A1,2,3B1,3) + 3 H2O = N(4)-(alpha-D-Man-(1->3)-[alpha-D-Man-(1->3)-[alpha-D-Man-(1->6)]-alpha-D-Man-(1->6)]-beta-D-Man-(1->4)-beta-D-GlcNAc-(1->4)-beta-D-GlcNAc)-L-asparaginyl-[protein] (N-glucan mannose isomer 5A1,2) + 3 beta-D-mannose [RHEA:56028]
Member: mannosyl-oligosaccharide 1,2-alpha-mannosidase (EC 3.2.1.113). Genes: M438DRAFT_347330 (A0A074Y6S4)
  N(4)-(alpha-D-Man-(1->2)-alpha-D-Man-(1->2)-alpha-D-Man-(1->3)-[alpha-D-Man-(1->3)-[alpha-D-Man-(1->2)-alpha-D-Man-(1->6)]-alpha-D-Man-(1->6)]-beta-D-Man-(1->4)-beta-D-GlcNAc-(1->4)-beta-D-GlcNAc)-L-asparaginyl-[protein] (N-glucan mannose isomer 8A1,2,3B1,3) + 3 H2O = N(4)-(alpha-D-Man-(1->3)-[alpha-D-Man-(1->3)-[alpha-D-Man-(1->6)]-alpha-D-Man-(1->6)]-beta-D-Man-(1->4)-beta-D-GlcNAc-(1->4)-beta-D-GlcNAc)-L-asparaginyl-[protein] (N-glucan mannose isomer 5A1,2) + 3 beta-D-mannose [RHEA:56028]
  N(4)-(alpha-D-Man-(1->2)-alpha-D-Man-(1->2)-alpha-D-Man-(1->3)-[alpha-D-Man-(1->2)-alpha-D-Man-(1->3)-[alpha-D-Man-(1->2)-alpha-D-Man-(1->6)]-alpha-D-Man-(1->6)]-beta-D-Man-(1->4)-beta-D-GlcNAc-(1->4)-beta-D-GlcNAc)-L-asparaginyl-[protein] (N-glucan mannose isomer 9A1,2,3B1,2,3) + 4 H2O = N(4)-(alpha-D-Man-(1->3)-[alpha-D-Man-(1->3)-[alpha-D-Man-(1->6)]-alpha-D-Man-(1->6)]-beta-D-Man-(1->4)-beta-D-GlcNAc-(1->4)-beta-D-GlcNAc)-L-asparaginyl-[protein] (N-glucan mannose isomer 5A1,2) + 4 beta-D-mannose [RHEA:56008]
Member: polyprenal reductase (EC 1.3.1.94). Genes: M438DRAFT_368457 (A0A074X5G2)
  a di-trans,poly-cis-dolichal + NADP(+) = a di-trans,poly-cis-polyprenal + NADPH + H(+) [RHEA:80727]
Other members. Genes: M438DRAFT_285905 (A0A074WYR9), M438DRAFT_400096 (A0A074X407), M438DRAFT_281923 (A0A074X946), M438DRAFT_367273 (A0A074XA95), M438DRAFT_346804 (A0A074XCR0), M438DRAFT_407571 (A0A074XDV9), M438DRAFT_280332 (A0A074XG31), M438DRAFT_345263 (A0A074XSV2), M438DRAFT_263226 (A0A074XUA4), M438DRAFT_271647 (A0A074XUL3), M438DRAFT_344274 (A0A074XV59), M438DRAFT_331016 (A0A074XX50), M438DRAFT_347016 (A0A074Y7B9)
